DTTP biosynthesis in Streptomyces glaucescens

Class: Pyrimidine metabolism. Proteins placed by automatic annotation (unreviewed entries).

Member: thymidylate synthase (FAD) (EC 2.1.1.148). Genes: thyX (SGLAU_24720, A0A089Z533)
  dUMP + (6R)-5,10-methylene-5,6,7,8-tetrahydrofolate + NADPH + H(+) = dTMP + (6S)-5,6,7,8-tetrahydrofolate + NADP(+) [RHEA:29043]
